CDP-diacylglycerol biosynthesis in Sporolactobacillus laevolacticus DSM 442

Class: Phospholipid metabolism. Proteins placed by automatic annotation (unreviewed entries).

Sub-pathway: CDP-diacylglycerol from sn-glycerol 3-phosphate
Step 3 of 3: phosphatidate cytidylyltransferase (EC 2.7.7.41). Genes: P343_02830 (V6J8C5)
  a 1,2-diacyl-sn-glycero-3-phosphate + CTP + H(+) = a CDP-1,2-diacyl-sn-glycerol + diphosphate [RHEA:16229]
